N(7)-methylguanine-tRNA biosynthesis in Aspergillus pseudotamarii

Class: tRNA modification. Proteins placed by automatic annotation (unreviewed entries).

Member: tRNA (guanine(46)-N(7))-methyltransferase (EC 2.1.1.33). Genes: TRM8 (BDV38DRAFT_134213, A0A5N6SP41)
  guanosine(46) in tRNA + S-adenosyl-L-methionine = N(7)-methylguanosine(46) in tRNA + S-adenosyl-L-homocysteine [RHEA:42708]
Other members. Genes: BDV38DRAFT_254787 (A0A5N6SLG1)
